Pentose phosphate pathway in Halorhabdus tiamatea SARL4B

Genome GCF_000470655.1 (Euryarchaeota); 3 of 8 orthologous groups present.

- Rpe, Ribulose-5-phosphate 3-epimerase (COG0036; EC 5.1.3.1): HTIA_RS03535 (WP_044950904.1, 214 aa)
- RpiA, Ribose 5-phosphate isomerase A (COG0120; EC 5.3.1.6): HTIA_RS03530 (WP_008523528.1, 228 aa)
- TalB, Transaldolase (COG0176; EC 2.2.1.2): HTIA_RS03565 (WP_008523520.1, 218 aa)
Not found in this genome: Zwf (COG0364), Pgl (COG0363), Gnd (COG0362), RpiB (COG0698), TktA (COG0021)
